Beta-oxidation of very long chain fatty acids

Organism: Xenopus tropicalis
Source: Reactome R-XTR-390247; GO: fatty acid beta-oxidation using acyl-CoA oxidase (GO:0033540)

Inferred computationally, by protein orthology, from the curated human pathway; names of forms and residue numbers follow that pathway's proteins.

Parent pathway: Peroxisomal lipid metabolism

Evidence (PubMed): 16756494

Steps, following the curated links (steps without a link are placed after those that make their inputs):

Step 1: Peroxisomal uptake of very long-chain fatty acyl CoA
Inputs: VLCFA-CoA [cytosol] + 2 H2O [cytosol] + ATP [cytosol]
Outputs: ADP [cytosol] + CoA-SH [cytosol] + 2 H+ [cytosol] + VLCFA [peroxisomal matrix]
Enzyme or catalyst: ABCD1 homodimer [peroxisomal membrane], ATPase-coupled transmembrane transporter activity (EC 7.2.2)
Where:
  VLCFA-CoA = very long-chain fatty acyl-CoA(4-)
  CoA-SH = coenzyme A(4-)
  VLCFA = very long-chain fatty acid anion
  ABCD1 homodimer = complex of 2 ABCD1
Evidence (PubMed): 21145416, 33500543, 22493507
Followed by: step 2

Step 2: SLC27A2-mediated ligation of peroxisomal fatty acid and CoASH
Inputs: ATP(4-) + CoA-SH + VLCFA
Outputs: AMP + PPi + VLCFA-CoA
Compartment: peroxisomal matrix
Enzyme or catalyst: slc27a3(1-620) [peroxisomal membrane], very long-chain fatty acid-CoA ligase activity
Evidence (PubMed): 10198260
Followed by: step 3

Step 3: ACOX1 oxidizes C26:0 CoA
Inputs: O2 + C26:0 CoA
Outputs: H2O2 + trans-2-hexacosenoyl-CoA
Compartment: peroxisomal matrix
Enzyme or catalyst: ACOX1 dimer, acyl-CoA oxidase activity (EC 1.3.3.6)
Where:
  C26:0 CoA = hexacosanoyl-CoA(4-)
  ACOX1 dimer = complex of 2 ACOX1:FAD complex
  ACOX1:FAD complex = complex of ACOX1-2 (acox1), FAD(3-)
Evidence (PubMed): 17458872, 7876265

Step 4: EHHADH hydrates trans-2,3-dehydrohexacosanoyl-CoA
Inputs: H2O + trans-2-hexacosenoyl-CoA
Outputs: 3-hydroxyhexacosanoyl-CoA
Compartment: peroxisomal matrix
Enzyme or catalyst: EHHADH, 3-hydroxyacyl-CoA dehydratase activity (EC 4.2.1.150, 4.2.1.74)
Where:
  3-hydroxyhexacosanoyl-CoA = (R)-3-hydroxyhexacosanoyl-CoA(4-)
Evidence (PubMed): 15060085, 22534643, 1651711, 6798973, 486181
Followed by: step 5

Step 5: EHHADH dehydrogenates 3-hydroxyhexacosanoyl-CoA
Inputs: NAD + 3-hydroxyhexacosanoyl-CoA
Outputs: 3-oxohexacosanoyl-CoA + NADH + H+
Compartment: peroxisomal matrix
Enzyme or catalyst: EHHADH, (3S)-3-hydroxyacyl-CoA dehydrogenase (NAD+) activity (EC 1.1.1.35)
Evidence (PubMed): 15060085, 22534643, 1651711, 6798973, 486181
Followed by: step 6
Leads on, in another pathway, to: MDH1 reduces OA (in Malate-aspartate shuttle)

Step 6: 3-oxohexacosanoyl-CoA + CoA => acetyl-CoA + tetracosanoyl-CoA
Inputs: 3-oxohexacosanoyl-CoA + CoA-SH
Outputs: Ac-CoA + lignoceryl-CoA
Compartment: peroxisomal matrix
Enzyme or catalyst: ACAA1, acetyl-CoA C-acyltransferase activity (EC 2.3.1.16)
Where:
  Ac-CoA = acetyl-CoA(4-)
  lignoceryl-CoA = tetracosanoyl-CoA(4-)
Evidence (PubMed): 1679347
Leads on, in another pathway, to: acetyl-CoA + carnitine => acetylcarnitine + CoASH (in Beta-oxidation of pristanoyl-CoA); acetyl-CoA + H2O => acetate + CoASH + H+ (in Beta-oxidation of pristanoyl-CoA)

Step 7: H(+) + malonyl-CoA => acetyl-CoA + CO2
Inputs: H+ + Malonyl-CoA
Outputs: CO2 + Ac-CoA
Compartment: peroxisomal matrix
Enzyme or catalyst: MLYCD(40-493), malonyl-CoA decarboxylase activity (EC 4.1.1.9)
Evidence (PubMed): 10455107

Step 8: (3Z)-octenoyl-CoA => (2E)-octenoyl-CoA
Inputs: 3Z-octenoyl-CoA
Outputs: 2E-octenoyl-CoA
Compartment: peroxisomal matrix
Enzyme or catalyst: ECI2 trimer, delta(3)-delta(2)-enoyl-CoA isomerase activity (EC 5.3.3.8)
Where:
  3Z-octenoyl-CoA = cis-3-octenoyl-CoA(4-)
  2E-octenoyl-CoA = trans-oct-2-enoyl-CoA(4-)
  ECI2 trimer = complex of 3 ECI2
Evidence (PubMed): 10419495, 25515061

Step 9: Peroxisomal ACOT4,6,8 hydrolyse MCFA-CoA, LCFA-CoA
Inputs: MCFA-CoA, LCFA-CoA + H2O
Outputs: MCFA, LCFA + CoA-SH + H+
Compartment: peroxisomal matrix
Enzyme or catalyst: ACOT4,8, fatty acyl-CoA hydrolase activity (EC 3.1.2.20)
Where:
  MCFA-CoA, LCFA-CoA = any of LCFA-CoA, MCFA-CoA
  LCFA-CoA = long-chain fatty acyl-CoA(4-)
  MCFA-CoA = medium-chain fatty acyl-CoA(4-)
  MCFA, LCFA = any of LCFA, MCFA
  LCFA = long-chain fatty acid anion
  MCFA = medium-chain fatty acid anion
  ACOT4,8 = any of acot2(1-421), ACOT8
Evidence (PubMed): 16940157, 11673457

Members (9): abcd1, acaa1, acot2, acot8, acox1, eci2, ehhadh, mlycd, slc27a3